Propanoate metabolism in Anaerostipes caccae ERR1203925
Subsystem of AGORA2 Anaerostipes caccae ERR1203925, a genome-scale metabolic model of Anaerostipes caccae ERR1203925, version 2.01. It holds 3 reactions and 6 genes.

- 2-Oxobutanoate + CoA -> Formate + Propanoyl-CoA in the cytosol. 2-Oxobutanoate formate lyase (EC 2.3.1.54), encoded by ERR1203925.contigs.RAST.CDS.1292 or ERR1203925.contigs.RAST.CDS.2974 or ERR1203925.contigs.RAST.CDS.2442 or ERR1203925.contigs.RAST.CDS.1917.
- phosphate + Propanoyl-CoA -> CoA + Propanoyl phosphate in the cytosol. Phosphate acetyltransferase (EC 2.3.1.8), encoded by ERR1203925.contigs.RAST.CDS.813.
- ADP + Propanoyl phosphate <-> ATP + Propionate in the cytosol. Propionate kinase (EC 2.7.2.1), encoded by ERR1203925.contigs.RAST.CDS.812.

Genes: ERR1203925.contigs.RAST.CDS.1292, ERR1203925.contigs.RAST.CDS.2974, ERR1203925.contigs.RAST.CDS.2442, ERR1203925.contigs.RAST.CDS.1917, ERR1203925.contigs.RAST.CDS.812, ERR1203925.contigs.RAST.CDS.813